Organism: Qipengyuania oceanensis. Proteins placed by automatic annotation (unreviewed entries).

Sub-pathway: CDP-diacylglycerol from sn-glycerol 3-phosphate
Step 3 of 3: phosphatidate cytidylyltransferase (EC 2.7.7.41). Genes: GRI48_11580 (A0A844YIR4)
  a 1,2-diacyl-sn-glycero-3-phosphate + CTP + H(+) = a CDP-1,2-diacyl-sn-glycerol + diphosphate [RHEA:16229]

Pathway: CDP-diacylglycerol biosynthesis (phospholipid metabolism) in Qipengyuania oceanensis.
